Organism: Laceyella sacchari FBKL4.010, genome GCA_002893785.1 (Bacilli); 5 of 8 orthologous groups of one pathway present.

- MET3, Sulfate adenylyltransferase small subunit (COG2046; EC 2.7.7.4): C1X05_13315 (AUS09709.1, 386 aa)
  sulfate + ATP + H(+) = adenosine 5'-phosphosulfate + diphosphate
- CysH, Phosphoadenylyl sulfate (PAPS) reductase (COG0175; EC 1.8.4.8): C1X05_13325 (AUS09711.1, 242 aa)
  [thioredoxin]-disulfide + sulfite + adenosine 3',5'-bisphosphate + 2 H(+) = [thioredoxin]-dithiol + 3'-phosphoadenylyl sulfate
- CysI, Sulfite reductase beta subunit (hemoprotein) (COG0155; EC 1.8.1.2): C1X05_07750 (AUS08748.1, 523 aa), C1X05_13335 (AUS09713.1, 542 aa)
  hydrogen sulfide + 3 NADP(+) + 3 H2O = sulfite + 3 NADPH + 4 H(+)
- CysE, Serine acetyltransferase (COG1045; EC 2.3.1.30): C1X05_01205 (AUS07610.1, 249 aa)
  L-serine + acetyl-CoA = O-acetyl-L-serine + CoA
- CysK, Cysteine synthase (COG0031; EC 2.5.1.47): C1X05_00205 (AUS07434.1, 349 aa), C1X05_00925 (AUS07556.1, 307 aa), C1X05_03175 (AUS07925.1, 309 aa), C1X05_04230 (AUS08110.1, 328 aa), C1X05_11420 (AUS10477.1, 295 aa)
  O-acetyl-L-serine + hydrogen sulfide = L-cysteine + acetate
Not found in this genome: CysN (COG2895), CysC (COG0529), CysJ (COG0369)

Pathway or system: Cysteine biosynthesis.
